One subsystem of Minicystis-rosea (paromita98/RECONSTRUCTION-OF-GENOME-SCALE-METABOLIC-MODEL), a genome-scale metabolic model of Minicystis rosea: 6 reactions and 2 genes.

reaction | equation | compartment | EC | gene rule | PMID
ATP:nicotinamide-nucleotide adenylyltransferase | ATP + Nicotinamide ribonucleotide <-> NAD + PPi | cytosol | 2.7.7.18 | - | -
glycerone phosphate:iminosuccinate alkyltransferase (cyclizing) | Iminoaspartate + Glycerone-phosphate -> 2 H2O + Phosphate + Quinolinate | cytosol | 2.5.1.72 | NZ_CP016211_1_12378730_12377765 | -
Nicotinate-nucleotide:pyrophosphate phosphoribosyltransferase (carboxylating) | H+ + PRPP + Quinolinate -> CO2 + PPi + Nicotinate ribonucleotide | cytosol | 2.4.2.19 | - | -
ATP:nicotinamide-nucleotide adenylyltransferase | ATP + Nicotinate ribonucleotide <-> PPi + Deamido-NAD | cytosol | 2.7.7.18 | - | -
deamido-NAD+:ammonia ligase (AMP-forming) | NH3 + ATP + Deamido-NAD -> 2 H+ + NAD + AMP + PPi | cytosol | 6.3.5.1 | NZ_CP016211_1_10761219_10762934 | -
Deamido-NAD+:L-glutamine amido-ligase (AMP-forming) | H2O + ATP + L-Glutamine + Deamido-NAD -> 2 H+ + NAD + L-Glutamate + AMP + PPi | cytosol | 6.3.5.1 | NZ_CP016211_1_10761219_10762934 | -

Subsystem: NAD de novo biosynthesis IV (anaerobic)